Alpha-ribazole biosynthesis in Vibrio aquaticus

Class: Nucleoside biosynthesis. Proteins placed by automatic annotation (unreviewed entries).

Sub-pathway: alpha-ribazole from 5,6-dimethylbenzimidazole
Step 1 of 2: nicotinate-nucleotide--dimethylbenzimidazole phosphoribosyltransferase (EC 2.4.2.21). Genes: cobT (EJ063_16150, A0A432CVF4)
  5,6-dimethylbenzimidazole + nicotinate beta-D-ribonucleotide = alpha-ribazole 5'-phosphate + nicotinate + H(+) [RHEA:11196]
